Protein export - Cyprinus carpio (common carp)
KEGG pathway ccar03060
Organism: Cyprinus carpio (common carp) (Eukaryotes > Animals > Fishes > Cypriniformes)
Projected from a reference pathway through KEGG orthologs, so not all of it need apply to this organism.
Class: Genetic Information Processing > Folding, sorting and degradation

[Genes]
  get3 (109104246): ATPase asna1 [K01551; EC 7.3.2.7, 7.3.-.-]
  srp54 (109105491): signal recognition particle 54 kDa protein [K03106; EC 3.6.5.4]
  109105494: LOW QUALITY PROTEIN: signal recognition particle 54 kDa protein-like [K03106; EC 3.6.5.4]
  srp68 (109105803): signal recognition particle subunit SRP68 [K03107]
  109080247: signal recognition particle subunit SRP9 [K03109]
  srp9 (109113425): signal recognition particle subunit SRP9 [K03109]
  109089087: mitochondrial inner membrane protein OXA1L-like [K03217]
  109093961: mitochondrial inner membrane protein OXA1L-like [K03217]
  sec61g (109054089): protein transport protein Sec61 subunit gamma [K07342]
  109113600: LOW QUALITY PROTEIN: protein transport protein Sec61 subunit gamma-like [K07342]
  109105977: protein transport protein Sec61 subunit beta-like isoform X1 [K09481]
  sec61b (109106006): protein transport protein Sec61 subunit beta [K09481]
  109074527: endoplasmic reticulum chaperone BiP-like [K09490; EC 5.6.1.10]
  109076076: 78 kDa glucose-regulated protein-like [K09490; EC 5.6.1.10]
  109080967: LOW QUALITY PROTEIN: 78 kDa glucose-regulated protein-like [K09490; EC 5.6.1.10]
  109057073: LOW QUALITY PROTEIN: translocation protein SEC63 homolog [K09540]
  109069916: translocation protein SEC63 homolog [K09540]
  109073226: mitochondrial inner membrane protease subunit 1-like [K09647; EC 3.4.21.-]
  109093160: mitochondrial inner membrane protease subunit 1-like [K09647; EC 3.4.21.-]
  immp2l (109050702): mitochondrial inner membrane protease subunit 2 isoform X1 [K09648; EC 3.4.21.-]
  109067675: protein transport protein Sec61 subunit alpha-like 1 [K10956]
  sec61a1 (109091081): protein transport protein Sec61 subunit alpha [K10956]
  109091101: protein transport protein Sec61 subunit alpha-like [K10956]
  109112844: protein transport protein Sec61 subunit alpha-like 1 [K10956]
  srprb (109101610): signal recognition particle receptor subunit beta [K12272]
  122147641: LOW QUALITY PROTEIN: signal recognition particle receptor subunit beta-like [K12272]
  109069566: translocation protein SEC62-like isoform X1 [K12275]
  109091044: LOW QUALITY PROTEIN: translocation protein SEC62-like [K12275]
  spcs1 (109056969): signal peptidase complex subunit 1 [K12946; EC 3.4.-.-]
  109062663: signal peptidase complex subunit 1 [K12946; EC 3.4.-.-]
  109061988: signal peptidase complex subunit 3 [K12948; EC 3.4.-.-]
  spcs3 (109081494): signal peptidase complex subunit 3 [K12948; EC 3.4.-.-]
  sec11a (109054972): signal peptidase complex catalytic subunit SEC11A [K13280; EC 3.4.21.89]
  109056803: signal peptidase complex catalytic subunit SEC11A-like [K13280; EC 3.4.21.89]
  109080148: small glutamine-rich tetratricopeptide repeat-containing protein alpha-like [K16365]
  get1 (109097773): tail-anchored protein insertion receptor WRB isoform X1 [K22384]
  109097775: LOW QUALITY PROTEIN: tail-anchored protein insertion receptor WRB-like [K22384]
  122147674: guided entry of tail-anchored proteins factor 1-like [K22384]
  109054072: Golgi to ER traffic protein 4 homolog [K23387]
  109072550: Golgi to ER traffic protein 4 homolog [K23387]
  109101052: Golgi to ER traffic protein 4 homolog isoform X1 [K23387]
  ubl4a (109075504): ubiquitin-like protein 4A isoform X1 [K23388]
  ubl4a (122138277): ubiquitin-like protein 4A [K23388]
  109053595: large proline-rich protein BAG6-like isoform X1 [K23390]
  bag6 (109053605): large proline-rich protein BAG6 isoform X1 [K23390]
  109057310: large proline-rich protein BAG6 [K23390]
  109057606: large proline-rich protein BAG6-like isoform X1 [K23390]
  109093862: SRP-independent targeting protein 2 [K27164]
  tmem208 (109094320): transmembrane protein 208 [K27164]
